L-valine degradation in Hesseltinella vesiculosa

Class: Amino-acid degradation. Proteins placed by automatic annotation (unreviewed entries).

Member: 3-hydroxyisobutyrate dehydrogenase (EC 1.1.1.31). Genes: DM01DRAFT_1361058 (A0A1X2GVF3)
  3-hydroxy-2-methylpropanoate + NAD(+) = 2-methyl-3-oxopropanoate + NADH + H(+) [RHEA:17681]
